Pathway: beta-Lactam resistance - Nostocoides sp. HKS02
KEGG pathway teh01501
Organism: Nostocoides sp. HKS02 (Prokaryotes > Bacteria > Actinomycetota > Nostocoides)
Genes are placed on KEGG's reference pathway by orthology. The organism may not use every step.
Class: Human Diseases > Drug resistance: antimicrobial

The beta-lactam antibiotics are the most widely used group of antibiotics, which exert their effect by interfering with the structural crosslinking of peptidoglycans in bacterial cell walls. Over the past decades, a rapid increase in the number of beta-lactam-resistant clinical isolates is observed. Bacterial resistance to beta-lactam antibiotics can be achieved by any of the following strategies: producing inactivating enzymes called beta-lactamases, altering the beta-lactam targets of penicillin-binding proteins (PBPs), reducing transport of beta-lactams into the periplasmic space via changes in porins, and using the mechanisms for exclusion of beta-lactams by way of efflux pumps. Resistance may result from intrinsic properties of organisms, through gene mutations, and through plasmid- and transposon-specified genes.

Interactions and regulation (reference wiring, genes placed by orthology):
beta-Lactam antibiotics inhibits mrdA and GKE56_06825 [ftsI].
beta-Lactam antibiotics indirectly activates GKE56_08905 [oppA] group (GKE56_08905 [oppA], GKE56_08900 [oppB], GKE56_08895 [oppC], GKE56_08890 [oppD], GKE56_08885 [oppF], GKE56_14035 [oppF]).
GKE56_08905 [oppA] group indirectly activates GKE56_06290 [nagZ].

Genes:
GKE56_06290: glycoside hydrolase family 3 protein [K01207; EC 3.2.1.52]
GKE56_08905: ABC transporter substrate-binding protein [K15580]
GKE56_08900: ABC transporter permease subunit [K15581]
GKE56_08895: ABC transporter permease subunit [K15582]
GKE56_08890: ATP-binding cassette domain-containing protein [K15583]
GKE56_08885: dipeptide ABC transporter ATP-binding protein [K10823]
GKE56_14035: ATP-binding cassette domain-containing protein [K10823]
mrdA (GKE56_02285): penicillin-binding protein 2 [K05515; EC 3.4.16.4]
GKE56_06825: penicillin-binding protein 2 [K03587; EC 3.4.16.4]
